Aminobenzoate degradation in unclassified Akkermansia (metagenomic species pangenome msp_0411)
Subsystem of Gut microbiome atlas model msp_0411, a genome-scale metabolic model of unclassified Akkermansia (metagenomic species pangenome msp_0411). It holds 3 reactions.
The model file names no subsystems; reactions are grouped by the subsystem or pathway that their identifiers have in BiGG, VMH, KEGG or MetaCyc, so a group may be only a fragment of its pathway.

1. 4-Nitrophenyl phosphate phosphohydrolase, EC 3.1.3.1, 3.1.3.2, 3.1.3.41
   H2O + 4-Nitrophenyl phosphate => Phosphate + H+ + PNP  (cytosol)

2. NADPH:p-benzoquinone oxidoreductase, EC 1.6.5.6, 1.6.5.2
   NADPH + H+ + Chinone => NADP + Quinol  (cytosol)

3. Acylamide aminohydrolase, EC 3.5.1.4
   H2O + Benzamide => NH3 + Benzoate  (cytosol)